Pathway: Oxidative phosphorylation - Anabaena cylindrica
KEGG pathway acy00190
Organism: Anabaena cylindrica (Prokaryotes > Bacteria > Cyanobacteriota > Anabaena)
Projected from a reference pathway through KEGG orthologs, so not all of it need apply to this organism.
Class: Metabolism > Energy metabolism

## Reactions
- Ubiquinone + NADH + H+ => Ubiquinol + NAD+. Ubiquinone + NADH + H+ + 4 H+ <=> Ubiquinol + NAD+ + 4 H+ (R11945, EC 7.1.1.2). Catalysed by NAD(P)H-quinone oxidoreductase subunit 1: Anacy_0509; NAD(P)H-quinone oxidoreductase subunit 2: Anacy_4818; NAD(P)H-quinone oxidoreductase subunit 4: Anacy_0487, Anacy_2801, Anacy_4526, Anacy_4026, Anacy_4033; NAD(P)H-quinone oxidoreductase subunit 4L: Anacy_0512; NAD(P)H-quinone oxidoreductase subunit 5: Anacy_0486, Anacy_4524, Anacy_2778; NAD(P)H-quinone oxidoreductase subunit 6: Anacy_0511; NAD(P)H-quinone oxidoreductase subunit I: Anacy_0510.

## Other genes on the map
- Anacy_1973: NADH dehydrogenase subunit
- Anacy_0892: NADH dehydrogenase subunit
- Anacy_1971: NADH dehydrogenase subunit

## Modules complete in this genome
- NAD(P)H:quinone oxidoreductase, chloroplasts and cyanobacteria (M00145)
- Cytochrome c oxidase, prokaryotes (M00155)
- F-type ATPase, prokaryotes and chloroplasts (M00157)
